MapMan bin: Protein homeostasis > protein quality control > plastidial Hsp70 chaperone system
Species: Trochodendron aralioides
Database: MapMan bin assignment (PLAZA 5.0)
Identifier: 19.1.4
Parent bin: Protein homeostasis > protein quality control
Child terms with annotated genes: Protein homeostasis > protein quality control > plastidial Hsp70 chaperone system > chaperone (cpHsc70) (2); Protein homeostasis > protein quality control > plastidial Hsp70 chaperone system > co-chaperone (Hsp40) (5); Protein homeostasis > protein quality control > plastidial Hsp70 chaperone system > nucleotide exchange factor (CGE) (4)

Protein homeostasis > protein quality control > plastidial Hsp70 chaperone system > chaperone (cpHsc70) (2):
- TAR381G0445
- TAR628G1688

Protein homeostasis > protein quality control > plastidial Hsp70 chaperone system > co-chaperone (Hsp40) (5):
TAR628G0286, TAR625G0785, TAR629G0899, TAR376G0492, TAR381G1134

Protein homeostasis > protein quality control > plastidial Hsp70 chaperone system > nucleotide exchange factor (CGE) (4):
- TAR633G2275
- TAR293G0002
- TAR369G0107
- TAR623G1258
